Chromatin organisation > DNA methylation > RNA-directed DNA methylation (RdDM) pathway > methyl-DNA-binding factor (SUVH2/9)
Capsicum annuum, MapMan bin assignment (PLAZA 5.0)

Identifier: 12.5.1.1
Parent bin: Chromatin organisation > DNA methylation > RNA-directed DNA methylation (RdDM) pathway

Genes assigned to this bin (2):
- CAN.G566.12
- CAN.G812.24
